A KEGG organism pathway
Organism: Methylobacterium durans (Prokaryotes > Bacteria > Alphaproteobacteria > Methylobacterium)
Genes are placed on KEGG's reference pathway by orthology. The organism may not use every step.

[Reactions]
- 5-Oxopentanoate <=> Glutarate. 5-Oxopentanoate + NAD+ + H2O <=> Glutarate + NADH + H+ (R02401, EC 1.2.1.20). Catalysed by succinate-semialdehyde dehydrogenase / glutarate-semialdehyde dehydrogenase: DK389_08710.
- Glutaryl-CoA => Crotonoyl-CoA. Glutaryl-CoA + Electron-transferring flavoprotein <=> Crotonoyl-CoA + Reduced electron-transferring flavoprotein + CO2 (R02488, EC 1.3.8.6). Catalysed by glutaryl-CoA dehydrogenase: DK389_04500.
- Acetoacetyl-CoA => Acetyl-CoA. 2 Acetyl-CoA <=> CoA + Acetoacetyl-CoA (R00238, EC 2.3.1.9). Catalysed by acetyl-CoA C-acetyltransferase: DK389_11435, DK389_27750.
- [Dihydrolipoyllysine-residue succinyltransferase] S-glutaryldihydrolipoyllysine => Glutaryl-CoA. Glutaryl-CoA + Enzyme N6-(dihydrolipoyl)lysine <=> CoA + [Dihydrolipoyllysine-residue succinyltransferase] S-glutaryldihydrolipoyllysine (R02571, EC 2.3.1.61). Catalysed by 2-oxoglutarate dehydrogenase E2 component (dihydrolipoamide succinyltransferase): DK389_12425.
- Enzyme N6-(dihydrolipoyl)lysine => Enzyme N6-(lipoyl)lysine. Enzyme N6-(dihydrolipoyl)lysine + NAD+ <=> Enzyme N6-(lipoyl)lysine + NADH + H+ (R07618, EC 1.8.1.4). Catalysed by dihydrolipoyl dehydrogenase: DK389_01125, DK389_12430, lpdA (DK389_26210).
- L-Lysine <=> (3S)-3,6-Diaminohexanoate (R00461, EC 5.4.3.2). Catalysed by lysine 2,3-aminomutase: DK389_19150.
- (S)-5-Amino-3-oxohexanoic acid => Acetoacetate + L-3-Aminobutyryl-CoA. (S)-5-Amino-3-oxohexanoic acid + Acetyl-CoA <=> L-3-Aminobutyryl-CoA + Acetoacetate (R10564, EC 2.3.1.247). Catalysed by 3-keto-5-aminohexanoate cleavage enzyme: DK389_25595.
- Acetoacetate + Butanoyl-CoA => Acetoacetyl-CoA. Butanoyl-CoA + Acetoacetate <=> Butanoic acid + Acetoacetyl-CoA (R01365, EC 2.8.3.9). Catalysed by acetate CoA/acetoacetate CoA-transferase alpha subunit: DK389_23320; acetate CoA/acetoacetate CoA-transferase beta subunit: DK389_23325.
- D-Lysine <=> 6-Amino-2-oxohexanoate. D-Lysine + 2-Oxo acid <=> 6-Amino-2-oxohexanoate + D-Amino acid (R02851, EC 2.6.1.21). Catalysed by D-alanine transaminase: DK389_06535.

The pathway described above: Lysine degradation - Methylobacterium durans
KEGG pathway mets00310
Class: Metabolism > Amino acid metabolism
